L-tryptophan degradation via kynurenine pathway in Aurantiacibacter aquimixticola

Class: Amino-acid degradation. Proteins placed by automatic annotation (unreviewed entries).

Sub-pathway: L-kynurenine from L-tryptophan
Step 1 of 2: tryptophan 2,3-dioxygenase (EC 1.13.11.11). Genes: kynA (D6201_10415, A0A419RVB7)
  L-tryptophan + O2 = N-formyl-L-kynurenine [RHEA:24536]
